Suco
Organism: Mus musculus (translated from human by orthology)
Identifier: Q8C341
Protein name: SUN domain-containing ossification factor

Regulation collected from pathway and interaction resources:
- Ar (Androgen receptor) regulates transcription of Suco [HTRIdb; PMID 20610535]
- Foxp3 (Forkhead box protein P3) regulates transcription of Suco [HTRIdb; PMID 20554955]